SHC-mediated cascade:FGFR3

Organism: Sus scrofa
Source: Reactome R-SSC-5654704

Inferred computationally, by protein orthology, from the curated human pathway; names of forms and residue numbers follow that pathway's proteins.

References, PMID: 9480847, 18840094, 9045692, 7559490, 15863030, 8264585

Part of: Downstream signaling of activated FGFR3

Steps:

Step 1. Activated FGFR3:p-SHC1:GRB2:SOS1 activates RAS nucleotide exchange
Inputs: GTP [cytosol] + p21 RAS:GDP [plasma membrane]
Outputs: GDP [cytosol] + p21 RAS:GTP [plasma membrane]
Enzyme or catalyst: Activated FGFR3:pY-SHC1:GRB2:SOS1 [plasma membrane], guanyl-nucleotide exchange factor activity
Where:
  p21 RAS:GDP = complex of GDP, mature p21 RAS
  mature p21 RAS = any of S-Farn-Me-PalmS KRAS4A, S-Farn-Me PalmS NRAS, S-Farn-Me-2xPalmS HRAS
  S-Farn-Me-PalmS KRAS4A: with S-farnesyl-L-cysteine methyl ester at 186, S-palmitoyl-L-cysteine at 180
  S-Farn-Me PalmS NRAS: with S-farnesyl-L-cysteine methyl ester at 186, S-palmitoyl-L-cysteine at 181
  S-Farn-Me-2xPalmS HRAS: with S-farnesyl-L-cysteine methyl ester at 186, S-palmitoyl-L-cysteine at 181, S-palmitoyl-L-cysteine at 184
  p21 RAS:GTP = complex of GTP, mature p21 RAS
  Activated FGFR3:pY-SHC1:GRB2:SOS1 = complex of Activated FGFR3:pY-SHC1, GRB2-1:SOS1
  Activated FGFR3:pY-SHC1 = complex of phospho-SHC1(156-583) {O4'-phospho-L-tyrosine at 194, O4'-phospho-L-tyrosine at 195, O4'-phospho-L-tyrosine at 272}, Ghost homologue of Activated FGFR3
  GRB2-1:SOS1 = complex of SOS1, GRB2-1
References, PMID: 8493579

Genes (6): GRB2, HRAS, KRAS, NRAS, SHC1, SOS1